Ascorbate and aldarate metabolism - Thermoclostridium stercorarium subsp. stercorarium DSM 8532
KEGG pathway csd00053
Organism: Thermoclostridium stercorarium subsp. stercorarium DSM 8532 (Prokaryotes > Bacteria > Clostridia > Thermoclostridium)
The steps and any description are KEGG's general ones. This genome's genes are matched to them by orthology.
Class: Metabolism > Carbohydrate metabolism

Reactions:
* beta-D-Glucuronoside => D-Glucuronate. H2O + beta-D-Glucuronoside <=> D-Glucuronate + Alcohol (R01478, EC 3.2.1.31). Catalysed by beta-glucuronidase: Clst_1342.
* D-Glucuronate <=> L-Gulonate. L-Gulonate + NADP+ <=> D-Glucuronate + NADPH + H+ (R01481, EC 1.1.1.2). Catalysed by alcohol dehydrogenase (NADP+): Clst_0095.
* L-Ribulose 5-phosphate <=> D-Xylulose 5-phosphate (R05850, EC 5.1.3.4). Catalysed by L-ribulose-5-phosphate 4-epimerase: sgbE (Clst_1558).
* D-Glucuronolactone <=> D-Glucarate. D-Glucuronolactone + NAD+ + 2 H2O <=> D-Glucarate + NADH + H+ (R02957, EC 1.2.1.3). Catalysed by aldehyde dehydrogenase (NAD+): ald (Clst_2077).
* 2,5-Dioxopentanoate <=> 2-Oxoglutarate. 2,5-Dioxopentanoate + NADP+ + H2O <=> 2-Oxoglutarate + NADPH + H+ (R00264, EC 1.2.1.3). Catalysed by aldehyde dehydrogenase (NAD+): ald.
